Nitrogen metabolism - Sphaerotilus microaerophilus
KEGG pathway smio00910
Organism: Sphaerotilus microaerophilus (Prokaryotes > Bacteria > Betaproteobacteria > Sphaerotilus)
The steps and any description are KEGG's general ones. This genome's genes are matched to them by orthology.
Class: Metabolism > Energy metabolism

[Denitrification, nitrate => nitrogen (module M00529, complete in this genome)]
Step 1: Nitrate <=> Nitrite. Nitrite + Acceptor + H2O <=> Nitrate + Reduced acceptor (R00798, EC 1.7.99.-). Catalysed by nitrate reductase / nitrite oxidoreductase, alpha subunit: narG (CATMQ487_46090); nitrate reductase / nitrite oxidoreductase, beta subunit: narH (CATMQ487_46080); assimilatory nitrate reductase catalytic subunit: CATMQ487_18620; nitrate reductase gamma subunit: narI (CATMQ487_46060); nitrate reductase (cytochrome): napA_1 (CATMQ487_46370), napA_2 (CATMQ487_46910); nitrate reductase (cytochrome), electron transfer subunit: napB_1 (CATMQ487_46400), napB_2 (CATMQ487_46880).
- Alternative to step 1: Nitrate => Nitrite. 2 Ferrocytochrome + Nitrate <=> 2 Ferricytochrome + Nitrite + H2O (R03071, EC 1.9.6.1). Catalysed by nitrate reductase (cytochrome): napA_1, napA_2.
Step 2: Nitrite => Nitric oxide. Nitric oxide + H2O + Ferricytochrome c <=> Nitrite + Ferrocytochrome c + H+ (R00783, EC 1.7.2.1). Catalysed by nitrite reductase (NO-forming) / hydroxylamine reductase: nirS (CATMQ487_46440). Alternatively: Nitric oxide + H2O + Oxidized azurin <=> Nitrite + Reduced azurin + H+ (R00785, EC 1.7.2.1). Catalysed by nitrite reductase (NO-forming) / hydroxylamine reductase: nirS.
Step 3: Nitric oxide => Nitrous oxide. 2 Nitric oxide + 2 Ferrocytochrome c + 2 H+ <=> Nitrous oxide + 2 Ferricytochrome c + H2O (R00294, EC 1.7.2.5). Catalysed by nitric oxide reductase subunit C: norC (CATMQ487_45890); nitric oxide reductase subunit B: norB (CATMQ487_45900).
Step 4: Nitrous oxide => Nitrogen. Nitrogen + 2 Ferricytochrome c + H2O <=> Nitrous oxide + 2 Ferrocytochrome c + 2 H+ (R02804, EC 1.7.2.4). Catalysed by nitrous-oxide reductase: CATMQ487_46810.

[Assimilatory nitrate reduction, nitrate => ammonia (module M00531, complete in this genome)]
Step 1: Nitrate <=> Nitrite. Reaction R00798 (narG, narH, CATMQ487_18620, narI, napA_1, napA_2, napB_1, napB_2), as in step 1 of module M00529.
Step 2: Nitrite => Ammonia. Ammonia + 3 NAD+ + 2 H2O <=> Nitrite + 3 NADH + 3 H+ (R00787, EC 1.7.1.4). Catalysed by nitrite reductase [NAD(P)H] small subunit: CATMQ487_18630; nitrite reductase [NAD(P)H] large subunit: CATMQ487_18640. Alternatively: Ammonia + 3 NADP+ + 2 H2O <=> Nitrite + 3 NADPH + 3 H+ (R00789, EC 1.7.1.4). Catalysed by nitrite reductase [NAD(P)H] small subunit: CATMQ487_18630; nitrite reductase [NAD(P)H] large subunit: CATMQ487_18640.

[Further reactions]
- Nitrate => Nitrite. Nitrate + Hydroquinone <=> Nitrite + Quinone + H2O (R09497, EC 1.7.5.1). Catalysed by nitrate reductase / nitrite oxidoreductase, alpha subunit: narG; nitrate reductase / nitrite oxidoreductase, beta subunit: narH; nitrate reductase gamma subunit: narI.
- Ammonia => L-Glutamine. ATP + L-Glutamate + Ammonia <=> ADP + Orthophosphate + L-Glutamine (R00253, EC 6.3.1.2). Catalysed by glutamine synthetase: CATMQ487_21620, CATMQ487_27660.
- L-Glutamate <=> Ammonia. L-Glutamate + NAD+ + H2O <=> 2-Oxoglutarate + Ammonia + NADH + H+ (R00243, EC 1.4.1.3). Catalysed by glutamate dehydrogenase (NAD(P)+): gdhA (CATMQ487_39150).
- L-Glutamate <=> Ammonia. L-Glutamate + NADP+ + H2O <=> 2-Oxoglutarate + Ammonia + NADPH + H+ (R00248, EC 1.4.1.13, 1.4.1.3). Catalysed by glutamate dehydrogenase (NAD(P)+): gdhA; glutamate synthase (NADPH) large chain: CATMQ487_13900; glutamate synthase (NADPH) small chain: gltD (CATMQ487_13910).
- L-Glutamine => L-Glutamate. 2 L-Glutamate + NADP+ <=> L-Glutamine + 2-Oxoglutarate + NADPH + H+ (R00114, EC 1.4.1.13). Catalysed by glutamate synthase (NADPH) large chain: CATMQ487_13900; glutamate synthase (NADPH) small chain: gltD.
- CO2 => HCO3-. HCO3- + H+ <=> CO2 + H2O (R10092, EC 4.2.1.1). Catalysed by carbonic anhydrase: yadF (CATMQ487_03870); carbonic anhydrase: CATMQ487_03610, CATMQ487_11900.
- Hydroxylamine => Ammonia. Ammonia + NAD+ + H2O <=> Hydroxylamine + NADH + H+ (R00143, EC 1.7.99.1). Catalysed by nitrite reductase (NO-forming) / hydroxylamine reductase: nirS.
- 2-Nitropropane => Nitrite. Ethylnitronate + Oxygen + Reduced FMN <=> Acetaldehyde + Nitrite + FMN + H2O (R00025, EC 1.13.12.16). Catalysed by nitronate monooxygenase: CATMQ487_16540, CATMQ487_24660, CATMQ487_47090.

[Other genes on the map]
- narK (CATMQ487_18660): (GenBank) MFS transporter [K02575]
- CATMQ487_46100: hypothetical protein [K02575]
- CATMQ487_46110: nitrite extrusion protein [K02575]
- CATMQ487_37180: nitrate ABC transporter substrate-binding protein [K15576]
- CATMQ487_37190: nitrate ABC transporter, permease protein [K15577]
- CATMQ487_37200: nitrate ABC transporter ATP-binding protein [K15578; EC 7.3.2.4]

[Modules complete in this genome]
- Denitrification, nitrate => nitrogen (M00529)
- Assimilatory nitrate reduction, nitrate => ammonia (M00531)
